Organism: Lentilactobacillus otakiensis DSM 19908 = JCM 15040. Proteins placed by automatic annotation (unreviewed entries).

Member: acyl phosphate:glycerol-3-phosphate acyltransferase (EC 2.3.1.275). Genes: plsY (LOT_0315, S4NEX5)
  an acyl phosphate + sn-glycerol 3-phosphate = a 1-acyl-sn-glycero-3-phosphate + phosphate [RHEA:34075]
Member: phosphate acyltransferase (EC 2.3.1.274). Genes: plsX (LOT_0299, S4NIC8)
  a fatty acyl-[ACP] + phosphate = an acyl phosphate + holo-[ACP] [RHEA:42292]

Pathway: phospholipid metabolism (lipid metabolism) in Lentilactobacillus otakiensis DSM 19908 = JCM 15040.
